# Butanoate metabolism - Oxalobacter aliiformigenes
KEGG pathway oal00650
Organism: Oxalobacter aliiformigenes (Prokaryotes > Bacteria > Betaproteobacteria > Oxalobacter)
Derived from the reference map by orthology, which does not show that the pathway is active here.
Class: Metabolism > Carbohydrate metabolism

## GABA (gamma-Aminobutyrate) shunt (module M00027, partly present)
Step 1: L-Glutamate => 4-Aminobutanoate. L-Glutamate <=> 4-Aminobutanoate + CO2 (R00261, EC 4.1.1.15). Catalysed by glutamate decarboxylase: NB647_08740.
Step 2: 4-Aminobutanoate <=> Succinate semialdehyde. Reaction R01648 or R10178. No gene is listed for this step.
Step 3: Succinate semialdehyde => Succinate. Succinate semialdehyde + NAD+ + H2O <=> Succinate + NADH + H+ (R00713, EC 1.2.1.16). Catalysed by succinate-semialdehyde dehydrogenase / glutarate-semialdehyde dehydrogenase: NB647_04910. Alternatively: Succinate semialdehyde + NADP+ + H2O <=> Succinate + NADPH + H+ (R00714, EC 1.2.1.16, 1.2.1.79). Catalysed by succinate-semialdehyde dehydrogenase / glutarate-semialdehyde dehydrogenase: NB647_04910.

## Further reactions
- Pyruvate => (S)-2-Acetolactate. (S)-2-Acetolactate + CO2 <=> 2 Pyruvate (R00226, EC 2.2.1.6). Catalysed by acetolactate synthase I/II/III large subunit: NB647_02700, NB647_09920; acetolactate synthase I/III small subunit: ilvN (NB647_09925).
- Diacetyl => (S)-Acetoin. Diacetyl + NADH + H+ <=> (S)-Acetoin + NAD+ (R09078, EC 1.1.1.304). Catalysed by meso-butanediol dehydrogenase / (S,S)-butanediol dehydrogenase / diacetyl reductase: NB647_06410.
- (S)-Acetoin <=> (S,S)-Butane-2,3-diol. (S,S)-Butane-2,3-diol + NAD+ <=> (S)-Acetoin + NADH + H+ (R03707, EC 1.1.1.76). Catalysed by meso-butanediol dehydrogenase / (S,S)-butanediol dehydrogenase / diacetyl reductase: NB647_06410.
- Succinyl-CoA <=> Succinate. Succinyl-CoA + Acetate <=> Acetyl-CoA + Succinate (R10343, EC 2.8.3.18). Catalysed by succinyl-CoA:acetate CoA-transferase: NB647_00730.
- meso-2,3-Butanediol <=> (R)-Acetoin. meso-2,3-Butanediol + NAD+ <=> (R)-Acetoin + NADH + H+ (R10505, EC 1.1.1.-). Catalysed by meso-butanediol dehydrogenase / (S,S)-butanediol dehydrogenase / diacetyl reductase: NB647_06410.
